# Oxycodone Opioid Agonist Action Pathway (SMP0125024, PW126556)

Organism: Homo sapiens
Category: Drug Action

## Description
Oxycodone is an opioid used in the management of moderate to severe pain. There is also an extended release formulation indicated for chronic moderate to severe pain requiring continuous opioid analgesics for an extended period. Oxycodone acts directly on a number of tissues not related to its analgesic effect. These tissues include the respiratory centre in the brain stem, the cough centre in the medulla, muscles of the pupils, gastrointestinal tract, cardiovascular system, endocrine system, and immune system. Oxycodone's effect on the respiratory centre is dose dependant respiratory depression. The action on the cough centre is suppression of the cough reflex.\ Pupils become miopic or decrease in size, peristalsis of the gastrointestinal tract slows, and muscle tone in the colon may increase causing constipation. In the cardiovascular system histamine may be released leading to pruritis, red eyes, flushing, sweating, and decreased blood pressure. Endocrine effects may include increased prolactin, decreased cortisol, and decreased testosterone. It is not yet known if the effects of opioids on the immune system are clinically significant. Oxycodone is an opioid used in the management of moderate to severe pain. There is also an extended release formulation indicated for chronic moderate to severe pain requiring continuous opioid analgesics for an extended period. Oxycodone acts directly on a number of tissues not related to its analgesic effect. These tissues include the respiratory centre in the brain stem, the cough centre in the medulla, muscles of the pupils, gastrointestinal tract, cardiovascular system, endocrine system, and immune system. Oxycodone's effect on the respiratory centre is dose dependant respiratory depression. The action on the cough centre is suppression of the cough reflex.\ Pupils become miopic or decrease in size, peristalsis of the gastrointestinal tract slows, and muscle tone in the colon may increase causing constipation. In the cardiovascular system histamine may be released leading to pruritis, red eyes, flushing, sweating, and decreased blood pressure. Endocrine effects may include increased prolactin, decreased cortisol, and decreased testosterone. It is not yet known if the effects of opioids on the immune system are clinically significant. Oxycodone binds to mu opioid receptors, stimulating the exchange of GTP for GDP on the G-protein complex. As the effector system is adenylate cyclase and cAMP located at the inner surface of the plasma membrane, opioids decrease intracellular cAMP by inhibiting adenylate cyclase. Subsequently, the release of nociceptive neurotransmitters such as GABA is inhibited. Opioids close N-type voltage-operated calcium channels and open calcium-dependent inwardly rectifying potassium channels. This results in hyperpolarization and reduced neuronal excitability. Oxycodone acts at A delta and C pain fibres in the dorsal horn of the spinal cord. By decreasing neurotransmitter action there is less pain transmittance into the spinal cord. This leads to less pain perception. Oxycodone may also bind to delta and kappa opioid receptors.

## Reactions among these elements
1. Adenosine triphosphate => cAMP + Pyrophosphate; enzyme: Adenylate cyclase type 2 (ADCY2), Adenylate cyclase bound to G(s) subunit alpha (ADCY2, GNAS), Adenylate Cyclase  (ADCY10), Adenylyl cyclase complex (ADCY1, ADCY2, ADCY3, ADCY5, ADCY6, ADCY7, ADCY8, ADCY9, ADCY4)
2. Adenosine triphosphate => cAMP; enzyme: Adenylate cyclase type 2 (ADCY2)

## Proteins
Adenylate cyclase type 2 (ADCY2, Q08462); G protein-activated inward rectifier potassium channel 1 (KCNJ3, P48549); Substance-P receptor (TACR1, P25103); Mu-type opioid receptor (OPRM1, P35372); Guanine nucleotide-binding protein G(i) subunit alpha-1 (GNAI1, P63096); Adenylate cyclase

## Genes in the diagram
GABRG2, GABBR1, CACNA1B, GNB1, GNG2

## Compounds and other labels in the diagram
Activation; Adenosine triphosphate; Calcium; Dopamine; Guanosine triphosphate; Inhibition; Magnesium; Oxycodone; Potassium; Pyrophosphate; Sodium; Substance P; γ-Aminobutyric acid

## References
PMID 14702039